Protein ubiquitination in Hemiprocne comata

Class: Protein modification. Proteins placed by automatic annotation (unreviewed entries).

Member: non-specific serine/threonine protein kinase (EC 2.7.11.1). Genes: Dcaf1 (HEMCOM_R07623, A0A7K9D8H1)
  L-seryl-[protein] + ATP = O-phospho-L-seryl-[protein] + ADP + H(+) [RHEA:17989]
  L-threonyl-[protein] + ATP = O-phospho-L-threonyl-[protein] + ADP + H(+) [RHEA:46608]
Member: small monomeric GTPase (EC 3.6.5.2). Genes: Rab40b (HEMCOM_R02481, A0A7K9CX85)
  GTP + H2O = GDP + phosphate + H(+) [RHEA:19669]
Other members. Genes: Rnf138 (HEMCOM_R14226, A0A7K9CNF7), Cblb (HEMCOM_R04024, A0A7K9CPM5), Klhl36 (HEMCOM_R03064, A0A7K9CQ39), Trip12 (HEMCOM_R11729, A0A7K9CR95), Socs7 (HEMCOM_R08046, A0A7K9CSB4), Cul4b (HEMCOM_R10780, A0A7K9CSI1), Prkn (HEMCOM_R08642, A0A7K9CSM6), Fbxo31 (HEMCOM_R13318, A0A7K9CT75), Rnf2 (HEMCOM_R08178, A0A7K9CTH7), Uba6 (HEMCOM_R04389, A0A7K9CUD8), Rnf182_0 (HEMCOM_R09189, A0A7K9CUL5), Socs6 (HEMCOM_R05585, A0A7K9CVF8), March4 (HEMCOM_R07571, A0A7K9CVX8), Wsb2 (HEMCOM_R10029, A0A7K9CW10), Uhrf2 (HEMCOM_R11518, A0A7K9CWZ0), Asb7 (HEMCOM_R10726, A0A7K9CX18), Fbxo25 (HEMCOM_R08010, A0A7K9CX60), Asb4 (HEMCOM_R11031, A0A7K9CY67), Rbck1 (HEMCOM_R08657, A0A7K9CYM4), Fbxo5 (HEMCOM_R13935, A0A7K9CZL6), Hectd1 (HEMCOM_R09413, A0A7K9CZW6), Cbll1 (HEMCOM_R12276, A0A7K9D0C7), Asb14 (HEMCOM_R07947, A0A7K9D0J5), Spop (HEMCOM_R04918, A0A7K9D0N2), Spsb3 (HEMCOM_R07117, A0A7K9D145), Smurf1 (HEMCOM_R06252, A0A7K9D1T7), Klhl25 (HEMCOM_R13675, A0A7K9D2E5), Ubac1 (HEMCOM_R00085, A0A7K9D2Q5), Dtx3l_0 (HEMCOM_R01572, A0A7K9D2Y6), Dtx2 (HEMCOM_R10635, A0A7K9D315), Cul4a (HEMCOM_R00853, A0A7K9D3C7), Rnf146 (HEMCOM_R03587, A0A7K9D3L1), Asb9 (HEMCOM_R01827, A0A7K9D3S4), Asb11 (HEMCOM_R01833, A0A7K9D4G9), Klhl17 (HEMCOM_R13185, A0A7K9D4T3), Sh3rf1 (HEMCOM_R06628, A0A7K9D508), Prpf19 (HEMCOM_R04230, A0A7K9D552), Rnf41_0 (HEMCOM_R09952, A0A7K9D570), Cul5 (HEMCOM_R01034, A0A7K9D5H3), Rnf182_1 (HEMCOM_R06877, A0A7K9D5I9), Mib2 (HEMCOM_R13182, A0A7K9D6D0), Siah1 (HEMCOM_R05428, A0A7K9D6H2), Klhl22 (HEMCOM_R11965, A0A7K9D6K4), Spsb4 (HEMCOM_R07324, A0A7K9D6V3), Cish (HEMCOM_R07622, A0A7K9D6Y9), Crbn (HEMCOM_R01112, A0A7K9D786), Klhl3 (HEMCOM_R07399, A0A7K9D7X2), Socs1_1 (HEMCOM_R03198, A0A7K9D8A2), Mkrn1 (HEMCOM_R09883, A0A7K9D8A7), Socs3 (HEMCOM_R11980, A0A7K9D8H7), Rnf43 (HEMCOM_R04853, A0A7K9D998), Anapc2 (HEMCOM_R01880, A0A7K9D9G9), Asb1 (HEMCOM_R06605, A0A7K9D9J5), Siah3 (HEMCOM_R13643, A0A7K9DA11), Kctd21 (HEMCOM_R05189, A0A7K9DAG6), Asb5 (HEMCOM_R12399, A0A7K9DAS1), Cul2 (HEMCOM_R05597, A0A7K9DBL6), Cul3 (HEMCOM_R09076, A0A7K9DBS4), Rad18 (HEMCOM_R08926, A0A7K9DCM1), Znrf3 (HEMCOM_R12754, A0A7K9DDE0), Rnf20 (HEMCOM_R04057, A0A7K9DDS2), Rnf185 (HEMCOM_R03688, A0A7K9DDX2), Socs5 (HEMCOM_R11277, A0A7K9DE91), Asb6 (HEMCOM_R04868, A0A7K9DF01), Nedd4l (HEMCOM_R00405, A0A7K9DF98), Fbxo43 (HEMCOM_R00636, A0A7K9DFL5), Fbxo45 (HEMCOM_R08700, A0A7K9DGC2), Ubr1 (HEMCOM_R06922, A0A7K9DH79), Cbl (HEMCOM_R12815, A0A7K9DHK3), Asb3 (HEMCOM_R12317, A0A7K9DHU0), Dtx3l_1 (HEMCOM_R13242, A0A7K9DHU6), Dtx1 (HEMCOM_R11147, A0A7K9DI81), Asb10 (HEMCOM_R05990, A0A7K9DIH4), Rnf166 (HEMCOM_R03310, A0A7K9DIW8), Rnf152 (HEMCOM_R08387, A0A7K9DIX8), Socs4 (HEMCOM_R09527, A0A7K9DJ06), Sh3rf3 (HEMCOM_R09415, A0A7K9DJI1), Asb15 (HEMCOM_R06190, A0A7K9DJR9), Nedd4 (HEMCOM_R05800, A0A7K9DL11), Fbxo32 (HEMCOM_R09845, A0A7K9DLK8), Tiparp (HEMCOM_R04798, A0A7K9DLQ7), Mib1 (HEMCOM_R04422, A0A7K9DMU2), Traf6 (HEMCOM_R02597, A0A7K9DN55), Asb12 (HEMCOM_R07743, A0A7K9DNG4), Rnf114 (HEMCOM_R08200, A0A7K9DP27), Mylip (HEMCOM_R14430, A0A7K9DPB7), Anapc16 (HEMCOM_R00430, A0A7K9DPF0), Wsb1 (HEMCOM_R06214, A0A7K9DPK7), Neurl2 (HEMCOM_R00464, A0A7K9DR71), Ltn1_1 (HEMCOM_R02143, A0A7K9DRF0), Ltn1_0 (HEMCOM_R02142, A0A7K9DRG7), Spsb1 (HEMCOM_R07397, A0A7K9DRL8), Ube4b (HEMCOM_R07395, A0A7K9DSC9), Klhl15 (HEMCOM_R09740, A0A7K9DSM8), Ube4a (HEMCOM_R11632, A0A7K9DSN1), Ddb1 (HEMCOM_R03955, A0A7K9DSZ1), Dtx4 (HEMCOM_R05080, A0A7K9DV08), Asb2 (HEMCOM_R03305, A0A7K9DV70)
